L-lysine biosynthesis via AAA pathway in Synchytrium microbalum

Class: Amino-acid biosynthesis. Proteins placed by automatic annotation (unreviewed entries).

Sub-pathway: L-alpha-aminoadipate from 2-oxoglutarate
Step 1 of 5: homocitrate synthase (EC 2.3.3.14). Genes: SmJEL517_g05567 (A0A507BVR8)
  acetyl-CoA + 2-oxoglutarate + H2O = (2R)-homocitrate + CoA + H(+) [RHEA:12929]
Step 3 of 5: homoaconitate hydratase (EC 4.2.1.36). Genes: SmJEL517_g02418 (A0A507CAT7)
  (2R,3S)-homoisocitrate = cis-homoaconitate + H2O [RHEA:15485]

Sub-pathway: L-lysine from L-alpha-aminoadipate (fungal route)
Step 1 of 3: L-2-aminoadipate reductase (EC 1.2.1.95); L-aminoadipate-semialdehyde dehydrogenase (EC 1.2.1.31). Genes: SmJEL517_g00958 (A0A507C5U7)
  (S)-2-amino-6-oxohexanoate + AMP + diphosphate + NADP(+) = L-2-aminoadipate + NADPH + ATP + H(+) [RHEA:46936]
  (S)-2-amino-6-oxohexanoate + NADP(+) + H2O = L-2-aminoadipate + NADPH + 2 H(+) [RHEA:12304]
  (S)-2-amino-6-oxohexanoate + NAD(+) + H2O = L-2-aminoadipate + NADH + 2 H(+) [RHEA:12308]
Step 3 of 3: saccharopine dehydrogenase (NAD(+), L-lysine-forming) (EC 1.5.1.7). Genes: LYS1 (SmJEL517_g03413, A0A507C2X1)
  L-saccharopine + NAD(+) + H2O = L-lysine + 2-oxoglutarate + NADH + H(+) [RHEA:12440]
